Glycerolipid metabolism - Campylobacter lanienae
KEGG pathway clx00561
Organism: Campylobacter lanienae (Prokaryotes > Bacteria > Campylobacterota > Campylobacter)
Projected from a reference pathway through KEGG orthologs, so not all of it need apply to this organism.
Class: Metabolism > Lipid metabolism

## Reactions
  1-Acyl-sn-glycerol 3-phosphate => Phosphatidate. Phosphatidate + CoA <=> 1-Acyl-sn-glycerol 3-phosphate + Acyl-CoA (R02241, EC 2.3.1.51). Catalysed by 1-acyl-sn-glycerol-3-phosphate acyltransferase: plsC (CLAN_0866).
  Acyl phosphate + sn-Glycerol 3-phosphate => 1-Acyl-sn-glycerol 3-phosphate. Acyl phosphate + sn-Glycerol 3-phosphate <=> 1-Acyl-sn-glycerol 3-phosphate + Orthophosphate (R12241, EC 2.3.1.275). Catalysed by acyl phosphate:glycerol-3-phosphate acyltransferase: plsY (CLAN_1361).
  1,2-Diacyl-sn-glycerol => Phosphatidate. ATP + 1,2-Diacyl-sn-glycerol <=> ADP + Phosphatidate (R02240, EC 2.7.1.107). Catalysed by diacylglycerol kinase (ATP): dgkA (CLAN_0309).
  Glycerol <=> D-Glyceraldehyde. Glycerol + NADP+ <=> D-Glyceraldehyde + NADPH + H+ (R01041, EC 1.1.1.2). Catalysed by alcohol dehydrogenase (NADP+): CLAN_0452, CLAN_1277.
  Acyl-[acyl-carrier protein] => Acyl phosphate. Acyl-[acyl-carrier protein] + Orthophosphate <=> Acyl phosphate + Acyl-carrier protein (R12240, EC 2.3.1.274). Catalysed by phosphate acyltransferase: plsX (CLAN_1363).
